FAD biosynthesis in Pseudobdellovibrio exovorus JSS

Class: Cofactor biosynthesis. Proteins placed by automatic annotation (unreviewed entries).

Sub-pathway: FAD from FMN
Step 1 of 1: FAD synthase (EC 2.7.7.2); riboflavin kinase (EC 2.7.1.26). Genes: A11Q_927 (M4V7G1)
  FMN + ATP + H(+) = FAD + diphosphate [RHEA:17237]
  riboflavin + ATP = FMN + ADP + H(+) [RHEA:14357]
